Organism: Homo sapiens
Modification: phosphorylation
Evidence: text mining, prediction, high-throughput screens or automatic expansion of pathway diagrams; not curated as such by hand; the effect may be indirect

Proteins and sites reported downstream:
1. SQSTM1: Ser349 [REACH; PMID 31586112]
2. [this protein]: Ser211 [REACH; PMID 35020443]

Upstream protein: TFEB
Protein name: Transcription factor EB